Organism: Patagioenas fasciata monilis. Proteins placed by automatic annotation (unreviewed entries).

Member: [heparan sulfate]-glucosamine N-sulfotransferase (EC 2.8.2.8). Genes: NDST1 (AV530_008126, A0A1V4KVX8)
  alpha-D-glucosaminyl-[heparan sulfate](n) + 3'-phosphoadenylyl sulfate = N-sulfo-alpha-D-glucosaminyl-[heparan sulfate](n) + adenosine 3',5'-bisphosphate + 2 H(+) [RHEA:21980]
Member: protein xylosyltransferase (EC 2.4.2.26). Genes: XYLT1 (AV530_001195, A0A1V4KTQ6), XYLT2 (AV530_003145, A0A1V4KVW5)
  L-seryl-[protein] + UDP-alpha-D-xylose = 3-O-(beta-D-xylosyl)-L-seryl-[protein] + UDP + H(+) [RHEA:50192]
Other members. Genes: NDST4 (AV530_011928, A0A1V4JUA7), AV530_011931 (A0A1V4JUN4), NDST2 (AV530_015936, A0A1V4KJD4)

Pathway: heparan sulfate biosynthesis (glycan metabolism) in Patagioenas fasciata monilis.
